Amino acid metabolism > biosynthesis > aspartate family > aspartate-derived amino acids > isoleucine > valine/leucine/isoleucine aminotransferase
Brassica rapa, MapMan bin assignment (PLAZA 5.0)

Identifier: 4.1.2.2.8.6
Parent bin: Amino acid metabolism > biosynthesis > aspartate family > aspartate-derived amino acids > isoleucine

Genes assigned to this bin (13):
- BraA08t35333Z
- BraA05t21834Z
- BraA08t35332Z
- BraA08t32369Z
- BraA06t24893Z
- BraA06t23545Z
- BraA01t02371Z
- BraA09t41864Z
- BraA03t13292Z
- BraA02t06399Z
- BraA06t23888Z
- BraA08t32368Z
- BraA06t23889Z
